phospholipid desaturation

Organism: Zea mays CML322
Source: MaizeGDB_E2P2_CML322 E2P2 pathway table (computationally predicted pathway/genome database)

Steps:
1. 1-oleoyl-2-oleoyl-phosphatidylcholine + dioxygen + 2 ferrocytochrome b5 + 2 H+ => 1-linoleoyl-2-oleoyl-phosphatidylcholine + 2 H2O + 2 ferricytochrome b5 (EC 1.14.19.22; RXN-8320)
   no enzyme is linked to this step in the database
2. 1-linoleoyl-2-oleoyl-phosphatidylcholine + dioxygen + 2 ferrocytochrome b5 + 2 H+ => 1-α-linolenoyl-2-oleoyl-phosphatidylcholine + 2 H2O + 2 ferricytochrome b5 (EC 1.14.19.25; RXN-8321)
   no enzyme is linked to this step in the database
3. 1-α-linolenoyl-2-oleoyl-phosphatidylcholine + dioxygen + 2 ferrocytochrome b5 + 2 H+ => 1-α-linolenoyl-2-linoleoyl-phosphatidylcholine + 2 H2O + 2 ferricytochrome b5 (EC 1.14.19.22; RXN-8330)
   no enzyme is linked to this step in the database
4. 1-oleoyl-2-oleoyl-phosphatidylcholine + dioxygen + 2 ferrocytochrome b5 + 2 H+ => 1-oleoyl-2-linoleoyl-phosphatidylcholine + 2 H2O + 2 ferricytochrome b5 (EC 1.14.19.22; RXN-8327)
   no enzyme is linked to this step in the database
5. 1-oleoyl-2-linoleoyl-phosphatidylcholine + dioxygen + 2 ferrocytochrome b5 + 2 H+ => 1-linoleoyl-2-linoleoyl-phosphatidylcholine + 2 H2O + 2 ferricytochrome b5 (EC 1.14.19.22; RXN-8322)
   no enzyme is linked to this step in the database
6. 1-linoleoyl-2-linoleoyl-phosphatidylcholine + dioxygen + 2 ferrocytochrome b5 + 2 H+ => 1-α-linolenoyl-2-linoleoyl-phosphatidylcholine + 2 H2O + 2 ferricytochrome b5 (EC 1.14.19.25; RXN-8323)
   no enzyme is linked to this step in the database
7. 1-α-linolenoyl-2-linoleoyl-phosphatidylcholine + dioxygen + 2 ferrocytochrome b5 + 2 H+ => 1-α-linolenoyl-2-α-linolenoyl-phosphatidylcholine + 2 H2O + 2 ferricytochrome b5 (EC 1.14.19.25; RXN-8331)
   no enzyme is linked to this step in the database
   follows step 3
8. 1-oleoyl-2-linoleoyl-phosphatidylcholine + dioxygen + 2 ferrocytochrome b5 + 2 H+ => 1-oleoyl-2-α-linolenoyl-phosphatidylcholine + 2 H2O + 2 ferricytochrome b5 (EC 1.14.19.25; RXN-8326)
   no enzyme is linked to this step in the database
   follows step 4
9. 1-oleoyl-2-α-linolenoyl-phosphatidylcholine + dioxygen + 2 ferrocytochrome b5 + 2 H+ => 1-linoleoyl-2-α-linolenoyl-phosphatidylcholine + 2 H2O + 2 ferricytochrome b5 (EC 1.14.19.22; RXN-8324)
   no enzyme is linked to this step in the database
10. 1-linoleoyl-2-oleoyl-phosphatidylcholine + dioxygen + 2 ferrocytochrome b5 + 2 H+ => 1-linoleoyl-2-linoleoyl-phosphatidylcholine + 2 H2O + 2 ferricytochrome b5 (EC 1.14.19.22; RXN-8328)
   no enzyme is linked to this step in the database
   follows step 1
11. 1-linoleoyl-2-linoleoyl-phosphatidylcholine + dioxygen + 2 ferrocytochrome b5 + 2 H+ => 1-linoleoyl-2-α-linolenoyl-phosphatidylcholine + 2 H2O + 2 ferricytochrome b5 (EC 1.14.19.25; RXN-8329)
   no enzyme is linked to this step in the database
   follows step 5
12. 1-linoleoyl-2-α-linolenoyl-phosphatidylcholine + dioxygen + 2 ferrocytochrome b5 + 2 H+ => 1-α-linolenoyl-2-α-linolenoyl-phosphatidylcholine + 2 H2O + 2 ferricytochrome b5 (EC 1.14.19.25; RXN-8325)
   no enzyme is linked to this step in the database
   follows step 9
13. 1-oleoyl-2-palmitoyl-phosphatidylglycerol + dioxygen + 2 reduced ferredoxin [iron-sulfur] cluster + 2 H+ => 1-linoleoyl-2-palmitoyl-phosphatidylglycerol + 2 H2O + 2 oxidized ferredoxin [iron-sulfur] cluster (EC 1.14.19.23; RXN-8316)
   no enzyme is linked to this step in the database
14. 1-linoleoyl-2-palmitoyl-phosphatidylglycerol + dioxygen + 2 reduced ferredoxin [iron-sulfur] cluster + 2 H+ => 1-α-linolenoyl-2-palmitoyl-phosphatidylglycerol + 2 H2O + 2 oxidized ferredoxin [iron-sulfur] cluster (EC 1.14.19.35; RXN-8317)
   no enzyme is linked to this step in the database
15. 1-α-linolenoyl-2-palmitoyl-phosphatidylglycerol + dioxygen + 2 reduced ferredoxin [iron-sulfur] cluster + 2 H+ => 1-α-linolenoyl-2-(3E)-hexadecenoyl-phosphatidylglycerol + 2 H2O + 2 oxidized ferredoxin [iron-sulfur] cluster (EC 1.14.19.43; RXN-8319)
   no enzyme is linked to this step in the database
16. 1-oleoyl-2-palmitoyl-phosphatidylglycerol + dioxygen + 2 reduced ferredoxin [iron-sulfur] cluster + 2 H+ => 1-oleoyl-2-(3E)-hexadecenoyl-phosphatidylglycerol + 2 H2O + 2 oxidized ferredoxin [iron-sulfur] cluster (EC 1.14.19.43; RXN-1725)
   enzyme: palmitoyl-[glycerolipid] 3-(E)-desaturase, encoded by Zm00025ab429500, Zm00025ab429560
17. 1-oleoyl-2-(3E)-hexadecenoyl-phosphatidylglycerol + dioxygen + 2 reduced ferredoxin [iron-sulfur] cluster + 2 H+ => 1-linoleoyl-2-(3E)-hexadecenoyl-phosphatidylglycerol + 2 H2O + 2 oxidized ferredoxin [iron-sulfur] cluster (EC 1.14.19.23; RXN-1726)
   enzyme: acyl-lipid (n+3)-(Z)-desaturase (ferredoxin), encoded by Zm00025ab042570
18. 1-linoleoyl-2-palmitoyl-phosphatidylglycerol + dioxygen + 2 reduced ferredoxin [iron-sulfur] cluster + 2 H+ => 1-linoleoyl-2-(3E)-hexadecenoyl-phosphatidylglycerol + 2 H2O + 2 oxidized ferredoxin [iron-sulfur] cluster (EC 1.14.19.43; RXN-8318)
   no enzyme is linked to this step in the database
   follows step 13
19. 1-linoleoyl-2-(3E)-hexadecenoyl-phosphatidylglycerol + dioxygen + 2 reduced ferredoxin [iron-sulfur] cluster + 2 H+ => 1-α-linolenoyl-2-(3E)-hexadecenoyl-phosphatidylglycerol + 2 H2O + 2 oxidized ferredoxin [iron-sulfur] cluster (EC 1.14.19.35; RXN-1727)
   enzyme: sn-2 acyl-lipid omega-3 desaturase (ferredoxin), encoded by Zm00025ab014240, Zm00025ab038060, Zm00025ab115460, Zm00025ab412310
   follows step 17
20. 1-palmitoyl-2-oleoyl-phosphatidylcholine + dioxygen + 2 ferrocytochrome b5 + 2 H+ => 1-palmitoyl-2-linoleoyl-phosphatidylcholine + 2 H2O + 2 ferricytochrome b5 (EC 1.14.19.22; RXN-8360)
   no enzyme is linked to this step in the database
21. 1-palmitoyl-2-linoleoyl-phosphatidylcholine + dioxygen + 2 ferrocytochrome b5 + 2 H+ => 1-palmitoyl-2-α-linolenoyl-phosphatidylcholine + 2 H2O + 2 ferricytochrome b5 (EC 1.14.19.25; RXN-8361)
   no enzyme is linked to this step in the database

Genes (7): Zm00025ab429500, Zm00025ab429560, Zm00025ab042570, Zm00025ab014240, Zm00025ab038060, Zm00025ab115460, Zm00025ab412310

Identifier: PWY-762
Synonyms: fatty acid desaturation; polyunsaturated phospholipid biosynthesis
Pathway class: Phospholipid Biosynthesis
Evidence in the reference record: experimental
References: PMID 10677432

Summary (from the reference record of this pathway):
Fatty acids constitute a major component of plant membranes in the form of glycerolipids, mainly phosphoglycerolipids and glycosylglycerolipids. The majority of them have C16 or C18 carbon chains and are attached to the sn-1 and sn-2 positions of the glycerol backbone. In Arabidopsis, the major fatty acids are C16:0, C16:1, C16:2, C16:3, C18:1, C18:2, and C18:3. Unsaturated fatty acids are significant to membrane functions such as photosynthesis and cold tolerance. C16:3 and C18:3 together make up more than 90% of the fatty acid content of monogalactosyldiacylglycerol (MGDG), a major glycosylglycerolipid of leaf chloroplast membranes. C18:1 is desaturated from C18:0 in the form of stearoyl-ACP (oleate biosynthesis I (plants)) and is subsequently incorporated into glycerolipids. The rest of the unsaturated fatty acids, C16:1, C16:2, C16:3, C18:2 and C18:3, on the other hand, are desaturated from C16:0 or C18:1 after C16:0 and C18:1 are incorporated into glycerolipids. These latter desaturation processes are catalyzed by membrane-bound fatty acid desaturases, and occur in chloroplasts and ER. Fatty acid desaturation is best studied in Arabidopsis using desaturase mutants. The desaturation of phosphatidylglycerol occurs in the chloroplast, and the desaturation of phosphatidylcholine occurs in the ER. Note that desaturation occurs on both sn-1 and sn-2 acyl chains, and that the order of the desaturation steps on one chain versus the other is not known. Here, all the possible steps are presented.
